One subsystem of 9785 (GEMsforTrophicLevels), a genome-scale metabolic model of Loxodonta africana: 85 reactions and 145 genes.

1. HMR_3965, EC 3.6.1.23
   dUDP + H2O => dUMP + H+ + Pi  (cytosol)
   Genes: DUT

2. HMR_3968, EC 2.7.4.9
   ADP + dUDP <=> ATP + dUMP  (cytosol)
   Genes: DTYMK

3. Nucleoside-Triphosphate Diphosphatase, EC 3.6.1.19
   ATP + H2O => AMP + H+ + PPi  (mitochondria)
   Genes: ITPA

4. HMR_3999, EC 3.6.1.5
   ADP + H2O => AMP + H+ + Pi  (extracellular)
   Genes: ENTPD1 or ENTPD8 or ENTPD3
   Evidence: PMID 11278936

5. HMR_4026, EC 2.7.4.14
   ADP + CDP <=> ATP + CMP  (mitochondria)
   Genes: CMPK2
   Evidence: PMID 10462544, 11912132, 132087, 7581800, 8867780

6. HMR_4054, EC 2.7.1.21
   ATP + thymidine => ADP + dTMP + H+  (cytosol)
   Genes: TK1
   Evidence: PMID 1063125, 14519855, 3457791

7. HMR_4061, EC 3.6.1.39, 3.6.1.5
   H2O + UTP => H+ + Pi + UDP  (extracellular)
   Genes: ENTPD1 or ENTPD8 or ENTPD3
   Evidence: PMID 15652174, 16752921, 17095758

8. HMR_4083
   adenosine + ATP => ADP + AMP + H+  (mitochondria)
   Genes: ADK or DCK

9. HMR_4136, EC 3.6.5.1, 3.6.5.2, 3.6.5.3, 3.6.5.4, 3.6.5.5, 3.6.5.6
   GTP + H2O => GDP + H+ + Pi  (extracellular)
   Genes: ENTPD1 or DNM2 or CANT1 or EEF1A2 or DNM1 or ENTPD4 or EEF2 or ENTPD5 or GFM1 or ENTPD2 or EFL1 or DNM3 or ENTPD6 or ENTPD8 or ENTPD3 or DNM1L or GFM2 or TUFM
   Evidence: PMID 15652174, 16752921, 17095758

10. HMR_4180, EC 2.7.1.48
   ATP + cytidine => ADP + CMP + H+  (cytosol)
   Genes: UCKL1 or UCK2 or UCK1
   Evidence: PMID 132087, 64250

11. HMR_4185, EC 2.7.7.4
   ATP + H+ + sulfate => adenylyl sulfate + PPi  (cytosol)
   Genes: PAPSS2 or PAPSS1
   Evidence: PMID 10679223

12. HMR_4186, EC 2.7.1.25
   adenylyl sulfate + ATP => ADP + H+ + PAPS  (cytosol)
   Genes: PAPSS2 or PAPSS1
   Evidence: PMID 10679223, 11931637

13. HMR_4342, EC 3.6.1.5, 3.6.1.6
   H2O + IDP => H+ + IMP + Pi  (extracellular)
   Genes: ENTPD1 or CANT1 or ENTPD4 or ENTPD5 or ENTPD2 or ENTPD6 or ENTPD8 or ENTPD3
   Evidence: PMID 15652174, 16752921, 17095758

14. HMR_4344, EC 1.3.1.1
   5,6-Dihydrouracil + NAD+ <=> H+ + NADH + uracil  (cytosol)
   Evidence: PMID 1260500

15. HMR_4680, EC 2.4.2.3
   2-deoxy-D-ribose-1-phosphate + uracil <=> deoxyuridine + Pi  (cytosol)
   Genes: UPP1
   Evidence: PMID 14038100, 14156740, 6198074, 7838140

16. HMR_4641, EC 2.7.1.21
   ATP + deoxyuridine => ADP + dUMP + H+  (cytosol)
   Genes: TK1
   Evidence: PMID 1063125, 16630572, 3457791

17. HMR_4483, EC 2.7.1.21
   ATP + thymidine => ADP + dTMP + H+  (mitochondria)
   Genes: TK2
   Evidence: PMID 1063125, 14519855, 3457791

18. HMR_4601, EC 2.7.1.113
   ATP + deoxyguanosine => ADP + dGMP + H+  (mitochondria)
   Genes: DGUOK
   Evidence: PMID 15748706

19. HMR_8481
   dADP + dGDP <=> dATP + dGMP  (mitochondria)

20. HMR_4633, EC 2.7.1.76
   ATP + deoxyadenosine => ADP + dAMP + H+  (cytosol)
   Genes: ADA
   Evidence: PMID 11812127, 202960

21. HMR_7802, EC 2.7.4.3
   2 dADP <=> dAMP + dATP  (cytosol)
   Genes: AK5

22. HMR_7160, EC 2.7.7.7
   0.3 dATP + 0.2 dCTP + 0.2 dGTP + 0.3 dTTP => DNA + PPi  (cytosol)
   Genes: (POLD2 and POLD4 and POLD1) or (POLA1 and POLA2) or (POLA1 and POLE2 and POLE and POLA2 and POLE3 and POLD2 and POLD4 and POLD1) or POLH or POLB or TENT4A or MYBBP1A or REV3L or POLL or POLG or POLM or POLG2 or RFC5 or POLQ or POLK or POLI or POLN or POLE3 or ENSLAFG00000032317

23. HMR_7163, EC 3.1.11.2
   DNA + H2O => 0.3 dAMP + 0.2 dCMP + 0.2 dGMP + 0.3 dTMP + H+  (cytosol)
   Genes: (RAD1 and RAD9A) or ATRIP or TREX2

24. HMR_4507, EC 3.5.4.12
   dCMP + H2O => dUMP + NH3  (cytosol)
   Genes: DCTD
   Evidence: PMID 8448179

25. HMR_8461, EC 2.7.4.3
   dCDP + GDP <=> dCMP + GTP  (cytosol)
   Genes: AK5

26. HMR_4806, EC 2.1.2.2
   10-formyl-THF + GAR => H+ + N-formyl-GAR + THF  (cytosol)
   Genes: GART
   Evidence: PMID 11381136, 4084560, 9265631

27. HMR_5394, EC 3.5.4.15
   guanosine + H2O => NH3 + xanthosine  (cytosol)
   Evidence: PMID 10348987, 14725335

28. HMR_7161, EC 2.7.7.6, 2.7.7.19, 2.7.7.52
   0.18 ATP + 0.3 CTP + 0.34 GTP + 0.18 UTP => PPi + RNA  (cytosol)
   Genes: (PAPOLA or TENT2 or PAPOLG) and (TUT1 or TUT4 or TUT7) and POLR3D and POLR3B and POLR2D and POLRMT and POLR2B and POLR2H and POLR2G and POLR3F and POLR3H and POLR1B and POLR2A and POLR1H and POLR2F and POLR1E and MTPAP and POLR1A and POLR2I and POLR3A and POLR3E and POLR2E and POLR1C and POLR3K and POLR2C and POLR3C and ENSLAFG00000032290

29. HMR_7164, EC 3.1.11.2
   H2O + RNA => 0.18 AMP + 0.3 CMP + 0.34 GMP + H+ + 0.18 UMP  (cytosol)
   Genes: (RAD1 and RAD9A) or ATRIP or TREX2

30. HMR_7162, EC 2.7.7.8
   0.18 ADP + 0.3 CDP + 0.34 GDP + 0.18 UDP => Pi + RNA  (cytosol)
   Genes: (PAPOLA or TENT2 or PAPOLG) and (TUT1 or TUT4 or TUT7) and POLR3D and POLR3B and POLR2D and POLRMT and POLR2B and POLR2H and POLR2G and POLR3F and POLR3H and POLR1B and POLR2A and POLR1H and POLR2F and POLR1E and MTPAP and POLR1A and POLR2I and POLR3A and POLR3E and POLR2E and POLR1C and POLR3K and POLR2C and POLR3C and ENSLAFG00000032290

31. HMR_7713, EC 3.1.3.5
   AMP + H2O => adenosine + Pi  (lysosome)
   Genes: NT5E or ENSLAFG00000002767 or NT5C3A or NT5C1B or NT5C2 or NT5C3B or NT5C or NT5C1A

32. HMR_7716, EC 3.1.3.5
   H2O + UMP => Pi + uridine  (lysosome)
   Genes: NT5E or ENSLAFG00000002767 or NT5C3A or NT5C1B or NT5C2 or NT5C3B or NT5C or NT5C1A

33. HMR_7721, EC 3.1.3.5
   CMP + H2O => cytidine + Pi  (lysosome)
   Genes: NT5E or ENSLAFG00000002767 or NT5C3A or NT5C1B or NT5C2 or NT5C3B or NT5C or NT5C1A

34. HMR_7725, EC 3.1.3.-
   dTMP + H2O => Pi + thymidine  (lysosome)
   Genes: NT5E or ENSLAFG00000002767 or NT5C3A or NT5C1B or NT5C2 or NT5C3B or NT5C or NT5C1A

35. HMR_7728, EC 3.1.3.5
   GMP + H2O => guanosine + Pi  (lysosome)
   Genes: NT5E or ENSLAFG00000002767 or NT5C3A or NT5C1B or NT5C2 or NT5C3B or NT5C or NT5C1A

36. HMR_7800, EC 2.7.4.3
   ADP + GDP <=> AMP + GTP  (cytosol)
   Genes: AK5

37. HMR_7801, EC 2.7.4.10
   ADP + GDP <=> AMP + GTP  (mitochondria)
   Genes: AK3

38. HMR_7875, EC 2.7.4.14
   ADP + UDP <=> ATP + UMP  (mitochondria)
   Genes: CMPK2

39. HMR_7717
   H2O + UMP => Pi + uridine  (mitochondria)
   Genes: NT5E or ENSLAFG00000002767 or NT5C3A or NT5C1B or NT5C2 or NT5C3B or NT5C or NT5C1A

40. HMR_7878, EC 2.7.4.6
   ADP + dITP <=> ATP + dIDP  (cytosol)
   Genes: NME5 or NME2 or NME4 or NME7 or LOC100664957 or NME6

41. HMR_7879, EC 3.6.1.19
   dITP + H2O => dIMP + H+ + PPi  (cytosol)
   Genes: ITPA

42. HMR_7880, EC 3.1.3.-
   dIMP + H2O => deoxyinosine + Pi  (cytosol)
   Genes: NT5C

43. HMR_7881, EC 2.7.4.6
   ADP + dITP <=> ATP + dIDP  (nucleus)
   Genes: NME2 or LOC100664957

44. HMR_7882, EC 2.7.4.6
   ADP + GTP <=> ATP + GDP  (nucleus)
   Genes: NME2 or LOC100664957

45. HMR_7883, EC 2.7.4.6
   ADP + UTP <=> ATP + UDP  (mitochondria)
   Genes: NME5 or NME2 or NME4 or NME7 or ENSLAFG00000023295 or LOC100664957 or NME6

46. HMR_7885, EC 2.7.4.6
   ADP + CTP <=> ATP + CDP  (nucleus)
   Genes: NME2 or LOC100664957

47. HMR_7886, EC 2.7.4.6
   ADP + dTTP <=> ATP + dTDP  (mitochondria)
   Genes: NME5 or NME2 or NME4 or NME7 or ENSLAFG00000023295 or LOC100664957 or NME6

48. HMR_7887, EC 2.7.4.6
   ADP + dTTP <=> ATP + dTDP  (nucleus)
   Genes: NME2 or LOC100664957

49. HMR_7888, EC 2.7.4.6
   ADP + dGTP <=> ATP + dGDP  (nucleus)
   Genes: NME2 or LOC100664957

50. HMR_7889, EC 2.7.4.6
   ADP + dUTP <=> ATP + dUDP  (nucleus)
   Genes: NME2 or LOC100664957

51. HMR_7890, EC 2.7.4.6
   ADP + dCTP <=> ATP + dCDP  (mitochondria)
   Genes: NME5 or NME2 or NME4 or NME7 or ENSLAFG00000023295 or LOC100664957 or NME6

52. HMR_7891, EC 2.7.4.6
   ADP + dCTP <=> ATP + dCDP  (nucleus)
   Genes: NME2 or LOC100664957

53. HMR_7892, EC 2.7.4.6
   ADP + dATP <=> ATP + dADP  (nucleus)
   Genes: NME2 or LOC100664957

54. HMR_7893, EC 2.7.4.6
   ADP + ITP <=> ATP + IDP  (nucleus)
   Genes: NME2 or LOC100664957

55. HMR_7894, EC 2.7.4.6
   ADP + dITP <=> ATP + dIDP  (mitochondria)
   Genes: NME5 or NME2 or NME4 or NME7 or ENSLAFG00000023295 or LOC100664957 or NME6

56. HMR_7895, EC 2.7.4.6
   ADP + ITP <=> ATP + IDP  (mitochondria)
   Genes: NME5 or NME2 or NME4 or NME7 or ENSLAFG00000023295 or LOC100664957 or NME6

57. HMR_8083, EC 3.1.4.35
   cGMP + H2O => GMP + H+  (nucleus)
   Genes: PDE6D or PDE4D or PDE10A or PDE6H or PDE11A or PDE3B or PDE1C or PDE6B or PDE3A or PDE8A or PDE7A or PDE1A or PDE2A or PDE4C or PDE6C or PDE8B or PDE4B or PDE7B or PDE6A or PDE5A or IL18BP or PDE1B or PDE9A or PDE6G or PDE4A

58. HMR_8085, EC 3.1.4.17
   cGMP + H2O => GMP + H+  (Golgi apparatus)
   Genes: PDE6D or PDE4D or PDE10A or PDE6H or PDE11A or PDE3B or PDE1C or PDE6B or PDE3A or PDE8A or PDE7A or PDE1A or PDE2A or PDE4C or PDE6C or PDE8B or PDE4B or PDE7B or PDE6A or PDE5A or IL18BP or PDE1B or PDE9A or PDE6G or PDE4A

59. HMR_8087, EC 3.1.4.17
   cAMP + H2O => AMP + H+  (Golgi apparatus)
   Genes: PDE6D or PDE4D or PDE10A or PDE6H or PDE11A or PDE3B or PDE1C or PDE6B or PDE3A or PDE8A or PDE7A or PDE1A or PDE2A or PDE4C or PDE6C or PDE8B or PDE4B or PDE7B or PDE6A or PDE5A or IL18BP or PDE1B or PDE9A or PDE6G or PDE4A

60. HMR_8443, EC 3.6.1.13
   ADP-glucose + H2O => AMP + glucose-1-phosphate + 2 H+  (cytosol)
   Genes: ADPRM or NUDT9 or NUDT5

61. HMR_8444, EC 3.6.1.13
   ADP-mannose + H2O => AMP + 2 H+ + mannose-1-phosphate  (cytosol)
   Genes: ADPRM or NUDT9 or NUDT5

62. HMR_8445
   ATP + cytidine => ADP + CMP + H+  (mitochondria)
   Genes: UCKL1 or UCK2 or UCK1

63. HMR_8446, EC 3.5.4.5
   cytidine + H2O => NH3 + uridine  (nucleus)
   Genes: AICDA

64. HMR_8473, EC 3.5.4.4
   deoxyadenosine + H2O => deoxyinosine + NH3  (extracellular)
   Genes: ADA

65. HMR_8474, EC 3.6.1.5, 3.6.1.6, 3.6.1.42
   ATP + 2 H2O => AMP + 2 H+ + 2 Pi  (extracellular)
   Genes: ENTPD1 or CANT1 or ENTPD4 or ENTPD5 or ENTPD2 or ENTPD6 or ENTPD8 or ENTPD3

66. HMR_8477
   ADP + dCMP + H+ <=> ATP + deoxycytidine  (mitochondria)
   Genes: DCK

67. HMR_8478, EC 2.7.1.74
   ADP + dCMP + H+ <=> ATP + deoxycytidine  (nucleus)
   Genes: DCK

68. HMR_8479, EC 2.7.1.74
   dCMP + H+ + UDP <=> deoxycytidine + UTP  (nucleus)
   Genes: DCK

69. HMR_8480, EC 3.5.4.5
   deoxycytidine + H2O => deoxyuridine + NH3  (nucleus)
   Genes: AICDA

70. HMR_7884, EC 2.7.4.6
   ADP + UTP <=> ATP + UDP  (nucleus)
   Genes: NME2 or LOC100664957

71. HMR_8482, EC 1.8.1.9
   H+ + NADPH + oxidized thioredoxin => NADP+ + thioredoxin  (mitochondria)
   Genes: TXNRD2 or TXNRD3 or TXNRD1

72. HMR_8483, EC 3.6.1.23
   dUTP + H2O => dUMP + H+ + PPi  (nucleus)
   Genes: DUT

73. HMR_8484
   ATP + inosine => ADP + H+ + IMP  (mitochondria)

74. HMR_8485, EC 3.6.1.6
   H2O + UDP => H+ + Pi + UMP  (Golgi apparatus)
   Genes: CANT1 or ENTPD4 or ENTPD6

75. HMR_8486, EC 2.4.2.1
   adenosine + Pi <=> adenine + ribose-1-phosphate  (cytosol)
   Genes: PNP

76. HMR_8487, EC 3.1.3.5
   H2O + UMP => Pi + uridine  (extracellular)
   Genes: NT5E or NT5C3A

77. HMR_8488, EC 3.6.1.19
   H2O + XTP => H+ + PPi + xanthosine-5-phosphate  (cytosol)
   Genes: ITPA

78. HMR_8489, EC 3.6.1.19
   H2O + ITP => H+ + IMP + PPi  (cytosol)
   Genes: ITPA

79. HMR_8493, EC 3.1.3.2
   dCMP + H2O => deoxycytidine + Pi  (lysosome)
   Genes: ACP2

80. HMR_8494, EC 3.1.3.2
   dAMP + H2O => deoxyadenosine + Pi  (lysosome)
   Genes: ACP2

81. HMR_8495, EC 3.1.3.2
   dGMP + H2O => deoxyguanosine + Pi  (lysosome)
   Genes: ACP2

82. ADPribose Diphosphatase, Mitochondrial, EC 3.6.1.13
   H2O + ADP-ribose => AMP + 2 H+ + ribose-5-phosphate  (mitochondria)
   Genes: NUDT9
   Evidence: PMID 12427752, 12948489, 15347676

83. HMR_4640, EC 2.7.4.4, 2.7.4.9
   ATP + dUMP => ADP + dUDP  (mitochondria)
   Genes: DTYMK
   Evidence: PMID 13363863

84. HMR_6625, EC 2.7.1.21
   ATP + deoxyuridine => ADP + dUMP + H+  (mitochondria)
   Genes: TK2

85. HMR_6626, EC 3.1.3.-
   dUMP + H2O => deoxyuridine + Pi  (mitochondria)
   Genes: ENSLAFG00000002767 or NT5C

Subsystem: Nucleotide metabolism